Organism: Miscanthus sinensis
Source: MapMan bin assignment (PLAZA 5.0)

Reader protein (10):
Misin05G056700, Misin07G084300, Misin08G089900, Misin14G090600, Misin15G111900, Misin16G068800, Misin17G073400, Misin18G183000, Misin19G175800, MisinT485200

Ribonuclease (3):
Misin17G003500, Misin17G007000, Misin01G218300

Type-1A topoisomerase (2):
Misin03G216000, Misin04G236400

Plastidial hybrid helicase (2):
Misin08G318200, Misin07G534300

MapMan bin: RNA biosynthesis > RNA polymerase II-dependent transcription > transcription termination > R-loop removal
Identifier: 15.3.6.2
Parent bin: RNA biosynthesis > RNA polymerase II-dependent transcription > transcription termination
Child terms with annotated genes: RNA biosynthesis > RNA polymerase II-dependent transcription > transcription termination > R-loop removal > R-loop reader protein (ALBA1/2) (10); RNA biosynthesis > RNA polymerase II-dependent transcription > transcription termination > R-loop removal > ribonuclease (RNH1) (3); RNA biosynthesis > RNA polymerase II-dependent transcription > transcription termination > R-loop removal > type-1A topoisomerase (TOP3b) (2); RNA biosynthesis > RNA polymerase II-dependent transcription > transcription termination > R-loop removal > plastidial DNA:RNA hybrid helicase (RHON1) (2)
